Organism: Nonomuraea jabiensis. Proteins placed by automatic annotation (unreviewed entries).

Sub-pathway: L-tryptophan from chorismate
Step 1 of 5: anthranilate synthase (EC 4.1.3.27). Genes: HD596_007715 (A0A7W9LEM0)
  chorismate + L-glutamine = anthranilate + pyruvate + L-glutamate + H(+) [RHEA:21732]
Step 2 of 5: anthranilate phosphoribosyltransferase (EC 2.4.2.18). Genes: trpD (HD596_006344, A0A7W9G9H2), trpD (HD596_001505, A0A7W9L8P5)
  N-(5-phospho-beta-D-ribosyl)anthranilate + diphosphate = 5-phospho-alpha-D-ribose 1-diphosphate + anthranilate [RHEA:11768]
Step 3 of 5: phosphoribosylanthranilate isomerase (EC 5.3.1.24). Genes: trpF (HD596_007729, A0A7W9LER9)
  N-(5-phospho-beta-D-ribosyl)anthranilate = 1-(2-carboxyphenylamino)-1-deoxy-D-ribulose 5-phosphate [RHEA:21540]
Step 4 of 5: indole-3-glycerol-phosphate synthase (EC 4.1.1.48). Genes: trpC (HD596_006560, A0A7W9LDH7)
  1-(2-carboxyphenylamino)-1-deoxy-D-ribulose 5-phosphate + H(+) = (1S,2R)-1-C-(indol-3-yl)glycerol 3-phosphate + CO2 + H2O [RHEA:23476]
Step 5 of 5: tryptophan synthase (EC 4.2.1.20). Genes: trpB (HD596_000012, A0A7W9FXE6), trpA (HD596_001885, A0A7W9G0S2), trpB (HD596_001884, A0A7W9G0T8), trpB (HD596_006561, A0A7W9G9Q3), trpA (HD596_006562, A0A7W9G9S1)
  (1S,2R)-1-C-(indol-3-yl)glycerol 3-phosphate + L-serine = D-glyceraldehyde 3-phosphate + L-tryptophan + H2O [RHEA:10532]

Pathway: L-tryptophan biosynthesis (amino-acid biosynthesis) in Nonomuraea jabiensis.
